Organism: Mus musculus (translated from human by orthology)

Regulation collected from pathway and interaction resources:
- H2-D1 (H-2 class I histocompatibility antigen, D-D alpha chain) activates [this gene product] [BioGRID, CellChatDB, CellPhoneDB, CellTalkDB, Fantom5, HINT, HPMR, HPRD, ICELLNET, InnateDB, IntAct, KEGG, Lit-BM-17, Ramilowski2015, SPIKE, STRING, Wang, connectomeDB2020, iTALK; PMID 11323700, 28484462, 15607823, 15719024, 17182537, 21746965, 22772445, 23804219, 32196115, 10429675, 10820396, 11009104, 11163076, 12454284, 12794140, 23440420, 25033772, 31210416, 31519864, 8046332, 8617928, 8760804, 9378975, 9686591, 9768753, 12853576, 16141329, 22020283, 24018270, 24563253, 25480565, 25740999, 27045007, 27649529, 28218747, 32404419, 33441440, 11955593, 15580655, 19858347, 21115737, 18624290, 28546555, 8, 16189514, 17407096, 23857132]
- H2-D1 (H-2 class I histocompatibility antigen, alpha chain (Fragment)) activates [this gene product] [BioGRID, CellChatDB, CellPhoneDB, CellTalkDB, Fantom5, HINT, HPMR, HPRD, ICELLNET, InnateDB, IntAct, KEGG, Lit-BM-17, Ramilowski2015, SPIKE, STRING, Wang, connectomeDB2020, iTALK; PMID 11323700, 28484462, 15607823, 15719024, 17182537, 21746965, 22772445, 23804219, 32196115, 10429675, 10820396, 11009104, 11163076, 12454284, 12794140, 23440420, 25033772, 31210416, 31519864, 8046332, 8617928, 8760804, 9378975, 9686591, 9768753, 12853576, 16141329, 22020283, 24018270, 24563253, 25480565, 25740999, 27045007, 27649529, 28218747, 32404419, 33441440, 11955593, 15580655, 19858347, 21115737, 18624290, 28546555, 8, 16189514, 17407096, 23857132]
- H2-D1 (H-2 class I histocompatibility antigen, D-K alpha chain) activates [this gene product] [BioGRID, CellChatDB, CellPhoneDB, CellTalkDB, Fantom5, HINT, HPMR, HPRD, ICELLNET, InnateDB, IntAct, KEGG, Lit-BM-17, Ramilowski2015, SPIKE, STRING, Wang, connectomeDB2020, iTALK; PMID 11323700, 28484462, 15607823, 15719024, 17182537, 21746965, 22772445, 23804219, 32196115, 10429675, 10820396, 11009104, 11163076, 12454284, 12794140, 23440420, 25033772, 31210416, 31519864, 8046332, 8617928, 8760804, 9378975, 9686591, 9768753, 12853576, 16141329, 22020283, 24018270, 24563253, 25480565, 25740999, 27045007, 27649529, 28218747, 32404419, 33441440, 11955593, 15580655, 19858347, 21115737, 18624290, 28546555, 8, 16189514, 17407096, 23857132]
- H2-D1 (H-2 class I histocompatibility antigen, D-B alpha chain) activates [this gene product] [BioGRID, CellChatDB, CellPhoneDB, CellTalkDB, Fantom5, HINT, HPMR, HPRD, ICELLNET, InnateDB, IntAct, KEGG, Lit-BM-17, Ramilowski2015, SPIKE, STRING, Wang, connectomeDB2020, iTALK; PMID 11323700, 28484462, 15607823, 15719024, 17182537, 21746965, 22772445, 23804219, 32196115, 10429675, 10820396, 11009104, 11163076, 12454284, 12794140, 23440420, 25033772, 31210416, 31519864, 8046332, 8617928, 8760804, 9378975, 9686591, 9768753, 12853576, 16141329, 22020283, 24018270, 24563253, 25480565, 25740999, 27045007, 27649529, 28218747, 32404419, 33441440, 11955593, 15580655, 19858347, 21115737, 18624290, 28546555, 8, 16189514, 17407096, 23857132]
- H2-D1 (H-2 class I histocompatibility antigen, D-P alpha chain) activates [this gene product] [BioGRID, CellChatDB, CellPhoneDB, CellTalkDB, Fantom5, HINT, HPMR, HPRD, ICELLNET, InnateDB, IntAct, KEGG, Lit-BM-17, Ramilowski2015, SPIKE, STRING, Wang, connectomeDB2020, iTALK; PMID 11323700, 28484462, 15607823, 15719024, 17182537, 21746965, 22772445, 23804219, 32196115, 10429675, 10820396, 11009104, 11163076, 12454284, 12794140, 23440420, 25033772, 31210416, 31519864, 8046332, 8617928, 8760804, 9378975, 9686591, 9768753, 12853576, 16141329, 22020283, 24018270, 24563253, 25480565, 25740999, 27045007, 27649529, 28218747, 32404419, 33441440, 11955593, 15580655, 19858347, 21115737, 18624290, 28546555, 8, 16189514, 17407096, 23857132]
- H2-Q10 (H-2 class I histocompatibility antigen, Q10 alpha chain) activates [this gene product] [BioGRID, CellChatDB, CellPhoneDB, CellTalkDB, Fantom5, HINT, HPMR, HPRD, ICELLNET, InnateDB, IntAct, KEGG, Lit-BM-17, Ramilowski2015, SPIKE, STRING, Wang, connectomeDB2020, iTALK; PMID 11323700, 28484462, 15607823, 15719024, 17182537, 21746965, 22772445, 23804219, 32196115, 10429675, 10820396, 11009104, 11163076, 12454284, 12794140, 23440420, 25033772, 31210416, 31519864, 8046332, 8617928, 8760804, 9378975, 9686591, 9768753, 12853576, 16141329, 22020283, 24018270, 24563253, 25480565, 25740999, 27045007, 27649529, 28218747, 32404419, 33441440, 11955593, 15580655, 19858347, 21115737, 18624290, 28546555, 8, 16189514, 17407096, 23857132]
- H2-Q7 (H-2 class I histocompatibility antigen, Q7 alpha chain) activates [this gene product] [BioGRID, CellChatDB, CellPhoneDB, CellTalkDB, Fantom5, HINT, HPMR, HPRD, ICELLNET, InnateDB, IntAct, KEGG, Lit-BM-17, Ramilowski2015, SPIKE, STRING, Wang, connectomeDB2020, iTALK; PMID 11323700, 28484462, 15607823, 15719024, 17182537, 21746965, 22772445, 23804219, 32196115, 10429675, 10820396, 11009104, 11163076, 12454284, 12794140, 23440420, 25033772, 31210416, 31519864, 8046332, 8617928, 8760804, 9378975, 9686591, 9768753, 12853576, 16141329, 22020283, 24018270, 24563253, 25480565, 25740999, 27045007, 27649529, 28218747, 32404419, 33441440, 11955593, 15580655, 19858347, 21115737, 18624290, 28546555, 8, 16189514, 17407096, 23857132]
- H2-T5 activates [this gene product] [BioGRID, CellChatDB, CellPhoneDB, CellTalkDB, Fantom5, HINT, HPMR, HPRD, ICELLNET, InnateDB, IntAct, KEGG, Lit-BM-17, Ramilowski2015, SPIKE, STRING, Wang, connectomeDB2020, iTALK; PMID 11323700, 28484462, 15607823, 15719024, 17182537, 21746965, 22772445, 23804219, 32196115, 10429675, 10820396, 11009104, 11163076, 12454284, 12794140, 23440420, 25033772, 31210416, 31519864, 8046332, 8617928, 8760804, 9378975, 9686591, 9768753, 12853576, 16141329, 22020283, 24018270, 24563253, 25480565, 25740999, 27045007, 27649529, 28218747, 32404419, 33441440, 11955593, 15580655, 19858347, 21115737, 18624290, 28546555, 8, 16189514, 17407096, 23857132]
- B2m (Beta-2-microglobulin) acts on [this gene product] [CellTalkDB, Fantom5, HINT, STRING, iTALK; PMID 32196115, 22020283, 24563253, 27045007, 28218747, 32404419, 33441440]
- H2-M3 activates [this gene product] [CellChatDB, CellPhoneDB, HINT, ICELLNET, IntAct, LRdb, Wang, connectomeDB2020; PMID 28484462, 27455421, 24018270, 27649529]
- H2-Q1 activates [this gene product] [CellChatDB, CellPhoneDB, HINT, ICELLNET, IntAct, LRdb, Wang, connectomeDB2020; PMID 28484462, 27455421, 24018270, 27649529]
- H2-Q2 activates [this gene product] [CellChatDB, CellPhoneDB, HINT, ICELLNET, IntAct, LRdb, Wang, connectomeDB2020; PMID 28484462, 27455421, 24018270, 27649529]
- Axl (Tyrosine-protein kinase receptor UFO) acts on [this gene product] [Cellinker, Wojtowicz2020; PMID 32822567]
- Csnk1d (Casein kinase I isoform delta) activates [this gene product] [PhosphoSite, SIGNOR, iPTMnet; PMID 17911614]
- Csnk2a1 (Casein kinase II subunit alpha) activates [this gene product] [PhosphoSite, SIGNOR, iPTMnet; PMID 17911614]
- H2-T23 (H-2 class I histocompatibility antigen, D-37 alpha chain) activates [this gene product] [CellTalkDB, Fantom5, STRING, Wang, iTALK; PMID 32196115]
- Prkca inhibits [this gene product] [PhosphoSite, SIGNOR, iPTMnet; PMID 17911614]
- Prkcb (Protein kinase C beta type) inhibits [this gene product] [PhosphoSite, SIGNOR, iPTMnet; PMID 17911614]
- Prkce (Protein kinase C epsilon type) inhibits [this gene product] [PhosphoSite, SIGNOR, iPTMnet; PMID 17911614]
- Prkcg (Protein kinase C gamma type) inhibits [this gene product] [PhosphoSite, SIGNOR, iPTMnet; PMID 17911614]
- Tafa2 (Chemokine-like protein TAFA-2) acts on [this gene product] [ICELLNET; PMID 36178190]
- Signalling regulators without a cited paper, each activates [this gene product]: Max, Myc [Wang]
- E2f1 (Transcription factor E2F1) induces transcription of [this gene product] [ExTRI, JASPAR, NTNU.Curated, TFactS, TRRUST, DoRothEA confidence A; PMID 18358829, 19176033]
- Dnmt1 (DNA (cytosine-5)-methyltransferase 1) induces transcription of [this gene product] [ExTRI, NTNU.Curated; PMID 19628706]
- E2f4 (Transcription factor E2F4) regulates transcription of [this gene product] [HTRIdb; PMID 17531812]
- Runx3 represses transcription of [this gene product] [ExTRI, NTNU.Curated; PMID 15778373]
- Yy1 (Transcriptional repressor protein YY1) induces transcription of [this gene product] [TRRUST, DoRothEA confidence D; PMID 23328843]
- Binding partners, no direction known: Arrb2 [HINT, InnateDB; PMID 19828694, 21070852]

Target: Kir3dl1
Identifier: Q673W4